Glycerophospholipid metabolism in Lachnospiraceae nov ERR2230050 (part 1 of 2)
Subsystem of AGORA2 Lachnospiraceae nov ERR2230050, a genome-scale metabolic model of Lachnospiraceae nov ERR2230050, version 2.01. It holds 156 reactions and 27 genes.
Reactions are grouped by the subsystem they have in other AGORA2 strains.

1. 14-methyl-hexa-decanoyl-ACP[acyl-carrier-protein] transferase (AIHPDCOATA), EC 2.3.1.180
   14-methyl-hexa-decanoyl-ACP + CoA ⇌ acyl carrier protein + fa12coa,Anteiso-C17:0 CoA Anteisoheptadecanoyl-CoA  (cytoplasm)
   Genes: ERR2230050.contigs.RAST.CDS.5057

2. 2-methylbutanoyl-CoA[acyl-carrier-protein] transferase (2MBCOATA), EC 2.3.1.180
   2-methylbutanoyl-CoA(4-) + acyl carrier protein ⇌ 2-methylbutanoyl-ACP,2-methylbutyryl-ACP + CoA  (cytoplasm)
   Genes: ERR2230050.contigs.RAST.CDS.5057

3. 12-methyl-tetra-decanoyl-ACP[acyl-carrier-protein] transferase (AIPDCOATA), EC 2.3.1.180
   12-methyl-tetra-decanoyl-ACP + CoA ⇌ acyl carrier protein + fa4coa,Anteiso-C15:0 CoA Anteisopentadecanoyl-CoA  (cytoplasm)
   Genes: ERR2230050.contigs.RAST.CDS.5057

4. 2-methylpropionyl-CoA[acyl-carrier-protein] transferase (IBCOATA), EC 2.3.1.180
   acyl carrier protein + isobutyryl-CoA(4-) ⇌ 2-methylpropionyl-ACP,isobutyryl-ACP + CoA  (cytoplasm)
   Genes: ERR2230050.contigs.RAST.CDS.5057

5. 14-methyl-pentadecanoyl-ACP[acyl-carrier-protein] transferase (IHDCOATA), EC 2.3.1.180
   14-methyl-pentadecanoyl-ACP + CoA ⇌ acyl carrier protein + fa6coa,Iso-C16:0 CoA Isohexadecanoyl-CoA  (cytoplasm)
   Genes: ERR2230050.contigs.RAST.CDS.5057

6. 15-methyl-hexa-decanoyl-ACP[acyl-carrier-protein] transferase (IHPDCOATA), EC 2.3.1.180
   15-methyl-hexa-decanoyl-ACP + CoA ⇌ acyl carrier protein + fa11coa, Iso-C17:0 CoA Isoheptadecanoyl-CoA  (cytoplasm)
   Genes: ERR2230050.contigs.RAST.CDS.5057

7. 13-methyl-tetra-decanoyl-ACP[acyl-carrier-protein] transferase (IPDCOATA), EC 2.3.1.180
   13-methyl-tetra-decanoyl-ACP + CoA ⇌ acyl carrier protein + fa3coa,Iso-C15:0 CoA Isopentadecanoyl-CoA  (cytoplasm)
   Genes: ERR2230050.contigs.RAST.CDS.5057

8. 12-methyl-tridecanoyl-ACP[acyl-carrier-protein] transferase (ITDCOATA), EC 2.3.1.180
   12-methyl-tridecanoyl-ACP + CoA ⇌ acyl carrier protein + fa1coa,Iso-C14:0 CoA Isotetradecanoyl-CoA  (cytoplasm)
   Genes: ERR2230050.contigs.RAST.CDS.5057

9. 3-methylbutanoyl-CoA[acyl-carrier-protein] transferase (IVCOATA), EC 2.3.1.180
   acyl carrier protein + Isovaleryl-CoA ⇌ 3-methylbutanoyl-ACP,isovaleryl-ACP + CoA  (cytoplasm)
   Genes: ERR2230050.contigs.RAST.CDS.5057

10. hexadecanoyl-ACP[acyl-carrier-protein] transferase (PMTCOATA), EC 2.3.1.180
   CoA + Palmitoyl-ACP (n-C16:0ACP) ⇌ acyl carrier protein + Palmitoyl-CoA (n-C16:0CoA)  (cytoplasm)
   Genes: ERR2230050.contigs.RAST.CDS.5057

11. stearyl-ACP[acyl-carrier-protein] transferase (STCOATA), EC 2.3.1.180
   CoA + Octadecanoyl-ACP (n-C18:0ACP) ⇌ acyl carrier protein + Stearoyl-CoA (n-C18:0CoA)  (cytoplasm)
   Genes: ERR2230050.contigs.RAST.CDS.5057

12. tetradecanoyl-ACP[acyl-carrier-protein] transferase (TDCOATA), EC 2.3.1.180
   CoA + Myristoyl-ACP (n-C14:0ACP) ⇌ acyl carrier protein + Tetradecanoyl-CoA (n-C14:0CoA)  (cytoplasm)
   Genes: ERR2230050.contigs.RAST.CDS.5057

13. myristoyl-1-acylglycerol-3-phosphate O-acyltransferase (ACOAAGPAT140), EC 2.3.1.51
   1-tetradecanoyl-sn-glycerol 3-phosphate + Tetradecanoyl-CoA (n-C14:0CoA) → CoA + 1,2-ditetradecanoyl-sn-glycerol 3-phosphate  (cytoplasm)
   Genes: ERR2230050.contigs.RAST.CDS.6004 or ERR2230050.contigs.RAST.CDS.4313

14. CDP-diacylglycerol synthetase (n-C14:0) (DASYN140), EC 2.7.7.41
   CTP + H+ + 1,2-ditetradecanoyl-sn-glycerol 3-phosphate → CDP-1,2-ditetradecanoylglycerol + Diphosphate  (cytoplasm)
   Genes: ERR2230050.contigs.RAST.CDS.4396

15. Phosphatidylglycerol synthase (n-C14:0) (PGSA140), EC 2.7.8.5
   CDP-1,2-ditetradecanoylglycerol + Glycerol 3-phosphate → CMP + H+ + Phosphatidylglycerophosphate (ditetradecanoyl, n-C14:0)  (cytoplasm)
   Genes: ERR2230050.contigs.RAST.CDS.5289 or ERR2230050.contigs.RAST.CDS.3835

16. Phosphatidylserine syntase (n-C14:0) (PSSA140), EC 2.7.8.8
   CDP-1,2-ditetradecanoylglycerol + L-serine → CMP + H+ + phosphatidylserine (ditetradecanoyl, n-C14:0)  (cytoplasm)
   Genes: ERR2230050.contigs.RAST.CDS.5819

17. Phosphatidylserine decarboxylase (n-C14:0) (PSD140), EC 4.1.1.65
   H+ + phosphatidylserine (ditetradecanoyl, n-C14:0) → CO2 + phosphatidylethanolamine (ditetradecanoyl, n-C14:0)  (cytoplasm)
   Genes: ERR2230050.contigs.RAST.CDS.5820

18. stearoyl-1-acylglycerol-3-phosphate O-acyltransferase (ACOAAGPAT180), EC 2.3.1.51
   1-octadecanoyl-sn-glycerol 3-phosphate + Stearoyl-CoA (n-C18:0CoA) → CoA + 1,2-dioctadecanoyl-sn-glycerol 3-phosphate  (cytoplasm)
   Genes: ERR2230050.contigs.RAST.CDS.4313 or ERR2230050.contigs.RAST.CDS.6004

19. CDP-diacylglycerol synthetase (n-C18:0) (DASYN180), EC 2.7.7.41
   CTP + H+ + 1,2-dioctadecanoyl-sn-glycerol 3-phosphate → CDP-1,2-dioctadecanoylglycerol + Diphosphate  (cytoplasm)
   Genes: ERR2230050.contigs.RAST.CDS.4396

20. Phosphatidylglycerol synthase (n-C18:0) (PGSA180), EC 2.7.8.5
   CDP-1,2-dioctadecanoylglycerol + Glycerol 3-phosphate → CMP + H+ + Phosphatidylglycerophosphate (dioctadecanoyl, n-C18:0)  (cytoplasm)
   Genes: ERR2230050.contigs.RAST.CDS.5289 or ERR2230050.contigs.RAST.CDS.3835

21. phosphatidylglycerol phosphate phosphatase (n-C18:0) (PGPP180), EC 3.1.3.27
   H2O + Phosphatidylglycerophosphate (dioctadecanoyl, n-C18:0) → Phosphatidylglycerol (dioctadecanoyl, n-C18:0) + phosphate  (cytoplasm)

22. stearoyl-cardiolipin synthase (CLPNS180), EC 2.7.8.-
   2 Phosphatidylglycerol (dioctadecanoyl, n-C18:0) ⇌ cardiolipin (tetraoctadecanoyl, n-C18:0) + Glycerol  (cytoplasm)
   Genes: ERR2230050.contigs.RAST.CDS.4315 or ERR2230050.contigs.RAST.CDS.1420

23. myristoyl-cardiolipin synthase (CLPNS140), EC 2.7.8.-
   2 Phosphatidylglycerol (ditetradecanoyl, n-C14:0) ⇌ cardiolipin (tetratetradecanoyl, n-C14:0) + Glycerol  (cytoplasm)
   Genes: ERR2230050.contigs.RAST.CDS.4315 or ERR2230050.contigs.RAST.CDS.1420

24. palmitoyl-cardiolipin synthase (CLPNS160), EC 2.7.8.-
   2 Phosphatidylglycerol (dihexadecanoyl, n-C16:0) ⇌ cardiolipin (tetrahexadecanoyl, n-C16:0) + Glycerol  (cytoplasm)
   Genes: ERR2230050.contigs.RAST.CDS.1420 or ERR2230050.contigs.RAST.CDS.4315

25. anteisopentadecanoyl-cardiolipin synthase (CLPNSAI15), EC 2.7.8.-
   2 Phosphatidylglycerol (12-methyl-tetradecanoyl, anteiso-C15) ⇌ cardiolipin (12-methyl-tetradecanoyl, anteiso-C15) + Glycerol  (cytoplasm)
   Genes: ERR2230050.contigs.RAST.CDS.4315 or ERR2230050.contigs.RAST.CDS.1420

26. anteisoheptadecanoyl-cardiolipin synthase (CLPNSAI17), EC 2.7.8.-
   2 Phosphatidylglycerol (14-methyl-hexadecanoyl, anteiso-C17) ⇌ cardiolipin (14-methyl-hexadecanoyl, anteiso-C17) + Glycerol  (cytoplasm)
   Genes: ERR2230050.contigs.RAST.CDS.1420 or ERR2230050.contigs.RAST.CDS.4315

27. isotetradecanoyl-cardiolipin synthase (CLPNSI14), EC 2.7.8.-
   2 Phosphatidylglycerol (12-methyltridecanoyl, iso-C14) ⇌ cardiolipin (12-methyl-tridecanoyl, iso-C14) + Glycerol  (cytoplasm)
   Genes: ERR2230050.contigs.RAST.CDS.1420 or ERR2230050.contigs.RAST.CDS.4315

28. isopentadecanoyl-cardiolipin synthase (CLPNSI15), EC 2.7.8.-
   2 Phosphatidylglycerol (13-methyltetradecanoyl, iso-C15) ⇌ cardiolipin (13-methyl-tetradecanoyl, iso-C15) + Glycerol  (cytoplasm)
   Genes: ERR2230050.contigs.RAST.CDS.4315 or ERR2230050.contigs.RAST.CDS.1420

29. isohexadecanoyl-cardiolipin synthase (CLPNSI16), EC 2.7.8.-
   2 Phosphatidylglycerol (14-methylpentadecanoyl, iso-C16) ⇌ cardiolipin (14-methyl-pentadecanoyl, iso-C16) + Glycerol  (cytoplasm)
   Genes: ERR2230050.contigs.RAST.CDS.1420 or ERR2230050.contigs.RAST.CDS.4315

30. isoheptadecanoyl-cardiolipin synthase (CLPNSI17), EC 2.7.8.-
   2 Phosphatidylglycerol (15-methyl-hexadecanoyl, iso-C17) ⇌ cardiolipin (15-methyl-hexadecanoyl, iso-C17) + Glycerol  (cytoplasm)
   Genes: ERR2230050.contigs.RAST.CDS.1420 or ERR2230050.contigs.RAST.CDS.4315

31. Glycerol dehydrogenase (GLYCDx), EC 1.1.1.6
   Glycerol + NAD+ → glycerone + H+ + NADH  (cytoplasm)
   Genes: ERR2230050.contigs.RAST.CDS.5919 or ERR2230050.contigs.RAST.CDS.3205

32. dihydroxyacetone kinase (DHAK), EC 2.7.1.29
   ATP + glycerone → ADP + Dihydroxyacetone phosphate + H+  (cytoplasm)
   Genes: ERR2230050.contigs.RAST.CDS.1135 or ERR2230050.contigs.RAST.CDS.1136

33. Glycerol-3-Phosphate Dehydrogenase (NAD) (G3PD1), EC 1.1.1.94
   Glycerol 3-phosphate + NAD+ ⇌ Dihydroxyacetone phosphate + H+ + NADH  (cytoplasm)
   Genes: ERR2230050.contigs.RAST.CDS.5310

34. Glycerol Kinase (GLYK), EC 2.7.1.30
   ATP + Glycerol → ADP + Glycerol 3-phosphate + H+  (cytoplasm)
   Genes: ERR2230050.contigs.RAST.CDS.2424 or ERR2230050.contigs.RAST.CDS.2425 or ERR2230050.contigs.RAST.CDS.852

35. glycerol-3-phosphate acyltransferase (C12:0) (G3PAT120), EC 2.3.1.15
   Dodecanoyl-ACP (n-C12:0ACP) + Glycerol 3-phosphate → 1-acyl-sn-glycerol 3-phosphate(2-) + acyl carrier protein  (cytoplasm)
   Genes: ERR2230050.contigs.RAST.CDS.5311 and ERR2230050.contigs.RAST.CDS.2024

36. 1-tetradecanoyl-sn-glycerol 3-phosphate O-acyltransferase (n-C12:0) (AGPAT120), EC 2.3.1.51
   1-acyl-sn-glycerol 3-phosphate(2-) + Dodecanoyl-ACP (n-C12:0ACP) → acyl carrier protein + 1,2-didodecanoyl-sn-glycerol 3-phosphate  (cytoplasm)
   Genes: ERR2230050.contigs.RAST.CDS.6004 or ERR2230050.contigs.RAST.CDS.4313

37. CDP-diacylglycerol synthetase (n-C12:0) (DASYN120), EC 2.7.7.41
   CTP + H+ + 1,2-didodecanoyl-sn-glycerol 3-phosphate → CDP-1,2-didodecanoylglycerol + Diphosphate  (cytoplasm)
   Genes: ERR2230050.contigs.RAST.CDS.4396

38. Phosphatidylglycerol synthase (n-C12:0) (PGSA120), EC 2.7.8.5
   CDP-1,2-didodecanoylglycerol + Glycerol 3-phosphate → CMP + H+ + Phosphatidylglycerophosphate (didodecanoyl, n-C12:0)  (cytoplasm)
   Genes: ERR2230050.contigs.RAST.CDS.5289 or ERR2230050.contigs.RAST.CDS.3835

39. Phosphatidylserine syntase (n-C12:0) (PSSA120), EC 2.7.8.8
   CDP-1,2-didodecanoylglycerol + L-serine → CMP + H+ + phosphatidylserine (didodecanoyl, n-C12:0)  (cytoplasm)
   Genes: ERR2230050.contigs.RAST.CDS.5819

40. Phosphatidylserine decarboxylase (n-C12:0) (PSD120), EC 4.1.1.65
   H+ + phosphatidylserine (didodecanoyl, n-C12:0) → CO2 + phosphatidylethanolamine (didodecanoyl, n-C12:0)  (cytoplasm)
   Genes: ERR2230050.contigs.RAST.CDS.5820

41. Lysophospholipase L1 (2-acylglycerophosphotidate, n-C12:0) (LPLIPAL1A120), EC 3.1.1.5
   1-acyl-sn-glycerol 3-phosphate(2-) + H2O → laurate + Glycerol 3-phosphate + H+  (cytoplasm)
   Genes: ERR2230050.contigs.RAST.CDS.452 or ERR2230050.contigs.RAST.CDS.451 or ERR2230050.contigs.RAST.CDS.450

42. glycerol-3-phosphate acyltransferase (C14:0) (G3PAT140), EC 2.3.1.15
   Glycerol 3-phosphate + Myristoyl-ACP (n-C14:0ACP) → 1-tetradecanoyl-sn-glycerol 3-phosphate + acyl carrier protein  (cytoplasm)
   Genes: ERR2230050.contigs.RAST.CDS.2024 and ERR2230050.contigs.RAST.CDS.5311

43. 1-tetradecanoyl-sn-glycerol 3-phosphate O-acyltransferase (n-C14:0) (AGPAT140), EC 2.3.1.51
   1-tetradecanoyl-sn-glycerol 3-phosphate + Myristoyl-ACP (n-C14:0ACP) → acyl carrier protein + 1,2-ditetradecanoyl-sn-glycerol 3-phosphate  (cytoplasm)
   Genes: ERR2230050.contigs.RAST.CDS.6004 or ERR2230050.contigs.RAST.CDS.4313

44. Lysophospholipase L1 (2-acylglycerophosphotidate, n-C14:0) (LPLIPAL1A140), EC 3.1.1.5
   1-tetradecanoyl-sn-glycerol 3-phosphate + H2O → Glycerol 3-phosphate + H+ + tetradecanoate (n-C14:0)  (cytoplasm)
   Genes: ERR2230050.contigs.RAST.CDS.452 or ERR2230050.contigs.RAST.CDS.450 or ERR2230050.contigs.RAST.CDS.451

45. glycerol-3-phosphate acyltransferase (C14:1) (G3PAT141), EC 2.3.1.15
   Glycerol 3-phosphate + cis-tetradec-7-enoyl-[acyl-carrier protein] (n-C14:1) → 1-tetradec-7-enoyl-sn-glycerol 3-phosphate + acyl carrier protein  (cytoplasm)
   Genes: ERR2230050.contigs.RAST.CDS.2024 and ERR2230050.contigs.RAST.CDS.5311

46. 1-tetradec-7-enoyl-sn-glycerol 3-phosphate O-acyltransferase (n-C14:1) (AGPAT141), EC 2.3.1.51
   1-tetradec-7-enoyl-sn-glycerol 3-phosphate + cis-tetradec-7-enoyl-[acyl-carrier protein] (n-C14:1) → acyl carrier protein + 1,2-ditetradec-7-enoyl-sn-glycerol 3-phosphate  (cytoplasm)
   Genes: ERR2230050.contigs.RAST.CDS.6004 or ERR2230050.contigs.RAST.CDS.4313

47. CDP-diacylglycerol synthetase (n-C14:1) (DASYN141), EC 2.7.7.41
   CTP + H+ + 1,2-ditetradec-7-enoyl-sn-glycerol 3-phosphate → CDP-1,2-ditetradec-7-enoylglycerol + Diphosphate  (cytoplasm)
   Genes: ERR2230050.contigs.RAST.CDS.4396

48. Phosphatidylglycerol synthase (n-C14:1) (PGSA141), EC 2.7.8.5
   CDP-1,2-ditetradec-7-enoylglycerol + Glycerol 3-phosphate → CMP + H+ + Phosphatidylglycerophosphate (ditetradec-7-enoyl, n-C14:1)  (cytoplasm)
   Genes: ERR2230050.contigs.RAST.CDS.3835 or ERR2230050.contigs.RAST.CDS.5289

49. Phosphatidylserine syntase (n-C14:1) (PSSA141), EC 2.7.8.8
   CDP-1,2-ditetradec-7-enoylglycerol + L-serine → CMP + H+ + phosphatidylserine (ditetradec-7-enoyl, n-C14:1)  (cytoplasm)
   Genes: ERR2230050.contigs.RAST.CDS.5819

50. Phosphatidylserine decarboxylase (n-C14:1) (PSD141), EC 4.1.1.65
   H+ + phosphatidylserine (ditetradec-7-enoyl, n-C14:1) → CO2 + phosphatidylethanolamine (ditetradec-7-enoyl, n-C14:1)  (cytoplasm)
   Genes: ERR2230050.contigs.RAST.CDS.5820

51. Lysophospholipase L1 (2-acylglycerophosphotidate, n-C14:1) (LPLIPAL1A141), EC 3.1.1.5
   1-tetradec-7-enoyl-sn-glycerol 3-phosphate + H2O → Glycerol 3-phosphate + H+ + tetradecenoate (n-C14:1)  (cytoplasm)
   Genes: ERR2230050.contigs.RAST.CDS.452 or ERR2230050.contigs.RAST.CDS.450 or ERR2230050.contigs.RAST.CDS.451

52. glycerol-3-phosphate acyltransferase (C16:0) (G3PAT160), EC 2.3.1.15
   Glycerol 3-phosphate + Palmitoyl-ACP (n-C16:0ACP) → 1-hexadecanoyl-sn-glycerol 3-phosphate + acyl carrier protein  (cytoplasm)
   Genes: ERR2230050.contigs.RAST.CDS.5311 and ERR2230050.contigs.RAST.CDS.2024

53. palmitoyl-1-acylglycerol-3-phosphate O-acyltransferase (ACOAAGPAT160), EC 2.3.1.51
   1-hexadecanoyl-sn-glycerol 3-phosphate + Palmitoyl-CoA (n-C16:0CoA) → CoA + 1,2-dihexadecanoyl-sn-glycerol 3-phosphate  (cytoplasm)
   Genes: ERR2230050.contigs.RAST.CDS.4313 or ERR2230050.contigs.RAST.CDS.6004

54. CDP-diacylglycerol synthetase (n-C16:0) (DASYN160), EC 2.7.7.41
   CTP + H+ + 1,2-dihexadecanoyl-sn-glycerol 3-phosphate → CDP-1,2-dihexadecanoylglycerol + Diphosphate  (cytoplasm)
   Genes: ERR2230050.contigs.RAST.CDS.4396

55. Phosphatidylglycerol synthase (n-C16:0) (PGSA160), EC 2.7.8.5
   CDP-1,2-dihexadecanoylglycerol + Glycerol 3-phosphate → CMP + H+ + Phosphatidylglycerophosphate (dihexadecanoyl, n-C16:0)  (cytoplasm)
   Genes: ERR2230050.contigs.RAST.CDS.3835 or ERR2230050.contigs.RAST.CDS.5289

56. Phosphatidylserine syntase (n-C16:0) (PSSA160), EC 2.7.8.8
   CDP-1,2-dihexadecanoylglycerol + L-serine → CMP + H+ + phosphatidylserine (dihexadecanoyl, n-C16:0)  (cytoplasm)
   Genes: ERR2230050.contigs.RAST.CDS.5819

57. Phosphatidylserine decarboxylase (n-C16:0) (PSD160), EC 4.1.1.65
   H+ + phosphatidylserine (dihexadecanoyl, n-C16:0) → CO2 + phosphatidylethanolamine (dihexadecanoyl, n-C16:0)  (cytoplasm)
   Genes: ERR2230050.contigs.RAST.CDS.5820

58. 1-hexadecanoyl-sn-glycerol 3-phosphate O-acyltransferase (n-C16:0) (AGPAT160), EC 2.3.1.51
   1-hexadecanoyl-sn-glycerol 3-phosphate + Palmitoyl-ACP (n-C16:0ACP) → acyl carrier protein + 1,2-dihexadecanoyl-sn-glycerol 3-phosphate  (cytoplasm)
   Genes: ERR2230050.contigs.RAST.CDS.6004 or ERR2230050.contigs.RAST.CDS.4313

59. Lysophospholipase L1 (2-acylglycerophosphotidate, n-C16:0) (LPLIPAL1A160), EC 3.1.1.5
   1-hexadecanoyl-sn-glycerol 3-phosphate + H2O → Glycerol 3-phosphate + H+ + Hexadecanoate (n-C16:0)  (cytoplasm)
   Genes: ERR2230050.contigs.RAST.CDS.452 or ERR2230050.contigs.RAST.CDS.451 or ERR2230050.contigs.RAST.CDS.450

60. glycerol-3-phosphate acyltransferase (C16:1) (G3PAT161), EC 2.3.1.15
   Glycerol 3-phosphate + cis-hexadec-9-enoyl-[acyl-carrier protein] (n-C16:1) → 1-hexadec-9-enoyl-sn-glycerol 3-phosphate + acyl carrier protein  (cytoplasm)
   Genes: ERR2230050.contigs.RAST.CDS.5311 and ERR2230050.contigs.RAST.CDS.2024

61. 1-hexadec-7-enoyl-sn-glycerol 3-phosphate O-acyltransferase (n-C16:1) (AGPAT161), EC 2.3.1.51
   1-hexadec-9-enoyl-sn-glycerol 3-phosphate + cis-hexadec-9-enoyl-[acyl-carrier protein] (n-C16:1) → acyl carrier protein + 1,2-dihexadec-9-enoyl-sn-glycerol 3-phosphate  (cytoplasm)
   Genes: ERR2230050.contigs.RAST.CDS.6004 or ERR2230050.contigs.RAST.CDS.4313

62. CDP-diacylglycerol synthetase (n-C16:1) (DASYN161), EC 2.7.7.41
   CTP + H+ + 1,2-dihexadec-9-enoyl-sn-glycerol 3-phosphate → CDP-1,2-dihexadec-9-enoylglycerol + Diphosphate  (cytoplasm)
   Genes: ERR2230050.contigs.RAST.CDS.4396

63. Phosphatidylglycerol synthase (n-C16:1) (PGSA161), EC 2.7.8.5
   CDP-1,2-dihexadec-9-enoylglycerol + Glycerol 3-phosphate → CMP + H+ + Phosphatidylglycerophosphate (dihexadec-9-enoyl, n-C16:1)  (cytoplasm)
   Genes: ERR2230050.contigs.RAST.CDS.3835 or ERR2230050.contigs.RAST.CDS.5289

64. Phosphatidylserine syntase (n-C16:1) (PSSA161), EC 2.7.8.8
   CDP-1,2-dihexadec-9-enoylglycerol + L-serine → CMP + H+ + phosphatidylserine (dihexadec-9-enoyl, n-C16:1)  (cytoplasm)
   Genes: ERR2230050.contigs.RAST.CDS.5819

65. Phosphatidylserine decarboxylase (n-C16:1) (PSD161), EC 4.1.1.65
   H+ + phosphatidylserine (dihexadec-9-enoyl, n-C16:1) → CO2 + phosphatidylethanolamine (dihexadec-9enoyl, n-C16:1)  (cytoplasm)
   Genes: ERR2230050.contigs.RAST.CDS.5820

66. Lysophospholipase L1 (2-acylglycerophosphotidate, n-C16:1) (LPLIPAL1A161), EC 3.1.1.5
   1-hexadec-9-enoyl-sn-glycerol 3-phosphate + H2O → Glycerol 3-phosphate + H+ + Hexadecenoate (n-C16:1)  (cytoplasm)
   Genes: ERR2230050.contigs.RAST.CDS.451 or ERR2230050.contigs.RAST.CDS.450 or ERR2230050.contigs.RAST.CDS.452

67. glycerol-3-phosphate acyltransferase (C18:0) (G3PAT180), EC 2.3.1.15
   Glycerol 3-phosphate + Octadecanoyl-ACP (n-C18:0ACP) → 1-octadecanoyl-sn-glycerol 3-phosphate + acyl carrier protein  (cytoplasm)
   Genes: ERR2230050.contigs.RAST.CDS.5311 and ERR2230050.contigs.RAST.CDS.2024

68. 1-octadecanoyl-sn-glycerol 3-phosphate O-acyltransferase (n-C18:0) (AGPAT180), EC 2.3.1.51
   1-octadecanoyl-sn-glycerol 3-phosphate + Octadecanoyl-ACP (n-C18:0ACP) → acyl carrier protein + 1,2-dioctadecanoyl-sn-glycerol 3-phosphate  (cytoplasm)
   Genes: ERR2230050.contigs.RAST.CDS.4313 or ERR2230050.contigs.RAST.CDS.6004

69. Lysophospholipase L1 (2-acylglycerophosphotidate, n-C18:0) (LPLIPAL1A180), EC 3.1.1.5
   1-octadecanoyl-sn-glycerol 3-phosphate + H2O → Glycerol 3-phosphate + H+ + octadecanoate (n-C18:0)  (cytoplasm)
   Genes: ERR2230050.contigs.RAST.CDS.450 or ERR2230050.contigs.RAST.CDS.451 or ERR2230050.contigs.RAST.CDS.452

70. glycerol-3-phosphate acyltransferase (C18:1) (G3PAT181), EC 2.3.1.15
   Glycerol 3-phosphate + cis-octadec-11-enoyl-[acyl-carrier protein] (n-C18:1) → 1-octadec-11-enoyl-sn-glycerol 3-phosphate + acyl carrier protein  (cytoplasm)
   Genes: ERR2230050.contigs.RAST.CDS.5311 and ERR2230050.contigs.RAST.CDS.2024

71. 1-octadec-7-enoyl-sn-glycerol 3-phosphate O-acyltransferase (n-C18:1) (AGPAT181), EC 2.3.1.51
   1-octadec-11-enoyl-sn-glycerol 3-phosphate + cis-octadec-11-enoyl-[acyl-carrier protein] (n-C18:1) → acyl carrier protein + 1,2-dioctadec-11-enoyl-sn-glycerol 3-phosphate  (cytoplasm)
   Genes: ERR2230050.contigs.RAST.CDS.6004 or ERR2230050.contigs.RAST.CDS.4313

72. CDP-diacylglycerol synthetase (n-C18:1) (DASYN181), EC 2.7.7.41
   CTP + H+ + 1,2-dioctadec-11-enoyl-sn-glycerol 3-phosphate → CDP-1,2-dioctadec-11-enoylglycerol + Diphosphate  (cytoplasm)
   Genes: ERR2230050.contigs.RAST.CDS.4396

73. Phosphatidylglycerol synthase (n-C18:1) (PGSA181), EC 2.7.8.5
   CDP-1,2-dioctadec-11-enoylglycerol + Glycerol 3-phosphate → CMP + H+ + Phosphatidylglycerophosphate (dioctadec-11-enoyl, n-C18:1)  (cytoplasm)
   Genes: ERR2230050.contigs.RAST.CDS.3835 or ERR2230050.contigs.RAST.CDS.5289

74. Phosphatidylserine syntase (n-C18:1) (PSSA181), EC 2.7.8.8
   CDP-1,2-dioctadec-11-enoylglycerol + L-serine → CMP + H+ + phosphatidylserine (dioctadec-11-enoyl, n-C18:1)  (cytoplasm)
   Genes: ERR2230050.contigs.RAST.CDS.5819

75. Phosphatidylserine decarboxylase (n-C18:1) (PSD181), EC 4.1.1.65
   H+ + phosphatidylserine (dioctadec-11-enoyl, n-C18:1) → CO2 + phosphatidylethanolamine (dioctadec-11-enoyl, n-C18:1)  (cytoplasm)
   Genes: ERR2230050.contigs.RAST.CDS.5820

76. Lysophospholipase L1 (2-acylglycerophosphotidate, n-C18:1) (LPLIPAL1A181), EC 3.1.1.5
   1-octadec-11-enoyl-sn-glycerol 3-phosphate + H2O → Glycerol 3-phosphate + H+ + octadecenoate (n-C18:1)  (cytoplasm)
   Genes: ERR2230050.contigs.RAST.CDS.452 or ERR2230050.contigs.RAST.CDS.451 or ERR2230050.contigs.RAST.CDS.450

77. anteisopentadecanoyl-glycerol-3-phosphate O-acyltransferase (G3PATAI15), EC 2.3.1.15
   fa4coa,Anteiso-C15:0 CoA Anteisopentadecanoyl-CoA + Glycerol 3-phosphate + H+ → 1-anteisopentadecanoyl-sn-glycerol 3-phosphate (12-methyl-tetradecanoyl, anteiso-C15) + CoA  (cytoplasm)
   Genes: ERR2230050.contigs.RAST.CDS.2024 and ERR2230050.contigs.RAST.CDS.5311

78. anteisopentadecanoyl-1-acylglycerol-3-phosphate O-acyltransferase (ACOAAGPATAI15), EC 2.3.1.51
   1-anteisopentadecanoyl-sn-glycerol 3-phosphate (12-methyl-tetradecanoyl, anteiso-C15) + fa4coa,Anteiso-C15:0 CoA Anteisopentadecanoyl-CoA → CoA + H+ + 1,2-dianteisopentadecanoyl-sn-glycerol 3-phosphate (12-methyl-tetradecanoyl, anteiso-C15)  (cytoplasm)
   Genes: ERR2230050.contigs.RAST.CDS.4313 or ERR2230050.contigs.RAST.CDS.6004

79. anteisopentadecanoyl-phosphatidate cytidylyltransferase (DASYNAI15), EC 2.7.7.41
   CTP + H+ + 1,2-dianteisopentadecanoyl-sn-glycerol 3-phosphate (12-methyl-tetradecanoyl, anteiso-C15) → CDP-1,2-dianteisopentadecanoylglycerol (12-methyl-tetradecanoyl, anteiso-C15) + Diphosphate  (cytoplasm)
   Genes: ERR2230050.contigs.RAST.CDS.4396

80. anteisopentadecanoyl-CDPdiacylglycerolsn-glycerol-3-phosphate 3-phosphatidyltransferase (PGSAAI15), EC 2.7.8.5
   CDP-1,2-dianteisopentadecanoylglycerol (12-methyl-tetradecanoyl, anteiso-C15) + Glycerol 3-phosphate → CMP + H+ + Phosphatidylglycerophosphate (12-methyl-tetradecanoyl, anteiso-C15)  (cytoplasm)
   Genes: ERR2230050.contigs.RAST.CDS.3835 or ERR2230050.contigs.RAST.CDS.5289

81. anteisopentadecanoyl-CDPdiacylglycerol-serine O-phosphatidyltransferase (PSSAAI15), EC 2.7.8.8
   CDP-1,2-dianteisopentadecanoylglycerol (12-methyl-tetradecanoyl, anteiso-C15) + L-serine → CMP + H+ + Phosphatidylserine (12-methyl-tetradecanoyl, anteiso-C15)  (cytoplasm)
   Genes: ERR2230050.contigs.RAST.CDS.5819

82. anteisopentadecanoyl-phosphatidylserine decarboxylase (PSDAI15), EC 4.1.1.65
   H+ + Phosphatidylserine (12-methyl-tetradecanoyl, anteiso-C15) → CO2 + Phosphatidylethanolamine (12-methyl-tetradecanoyl, anteiso-C15)  (cytoplasm)
   Genes: ERR2230050.contigs.RAST.CDS.5820

83. anteisoheptadecanoyl-glycerol-3-phosphate O-acyltransferase (G3PATAI17), EC 2.3.1.15
   fa12coa,Anteiso-C17:0 CoA Anteisoheptadecanoyl-CoA + Glycerol 3-phosphate → 1-anteisoheptadecanoyl-sn-glycerol 3-phosphate (14-methyl-hexadecanoyl, anteiso-C17) + CoA  (cytoplasm)
   Genes: ERR2230050.contigs.RAST.CDS.2024 and ERR2230050.contigs.RAST.CDS.5311

84. anteisoheptadecanoyl-1-acylglycerol-3-phosphate O-acyltransferase (ACOAAGPATAI17), EC 2.3.1.51
   1-anteisoheptadecanoyl-sn-glycerol 3-phosphate (14-methyl-hexadecanoyl, anteiso-C17) + fa12coa,Anteiso-C17:0 CoA Anteisoheptadecanoyl-CoA → CoA + 1,2-dianteisoheptadecanoyl-sn-glycerol 3-phosphate (14-methyl-hexadecanoyl, anteiso-C17)  (cytoplasm)
   Genes: ERR2230050.contigs.RAST.CDS.6004 or ERR2230050.contigs.RAST.CDS.4313